One carbon pool by folate - Aphanizomenon flos-aquae
KEGG pathway aflo00670
Organism: Aphanizomenon flos-aquae (Prokaryotes > Bacteria > Cyanobacteriota > Aphanizomenon)
Derived from the reference map by orthology, which does not show that the pathway is active here.
Only part of this genome's gene assignments is listed here.
Class: Metabolism > Metabolism of cofactors and vitamins

[C1-unit interconversion, prokaryotes (module M00140, partly present)]
1) Tetrahydrofolate <=> 5,10-Methylenetetrahydrofolate. 5,10-Methylenetetrahydrofolate + Glycine + H2O <=> Tetrahydrofolate + L-Serine (R00945, EC 2.1.2.1). Catalysed by glycine hydroxymethyltransferase: HEQ12_13345.
2) 5,10-Methylenetetrahydrofolate <=> 5,10-Methenyltetrahydrofolate. 5,10-Methylenetetrahydrofolate + NADP+ <=> 5,10-Methenyltetrahydrofolate + NADPH (R01220, EC 1.5.1.5). Catalysed by methylenetetrahydrofolate dehydrogenase (NADP+) / methenyltetrahydrofolate cyclohydrolase: folD (HEQ12_03520).
3) 5,10-Methenyltetrahydrofolate <=> 10-Formyltetrahydrofolate. 5,10-Methenyltetrahydrofolate + H2O <=> 10-Formyltetrahydrofolate + H+ (R01655, EC 3.5.4.9). Catalysed by methylenetetrahydrofolate dehydrogenase (NADP+) / methenyltetrahydrofolate cyclohydrolase: folD.
4) 10-Formyltetrahydrofolate <=> Tetrahydrofolate. Reaction R00943.

[Methionine degradation (module M00035, partly present)]
1) L-Methionine => S-Adenosyl-L-methionine. Orthophosphate + Diphosphate + S-Adenosyl-L-methionine <=> ATP + L-Methionine + H2O (R00177, EC 2.5.1.6). Catalysed by S-adenosylmethionine synthetase: HEQ12_13915.
2) S-Adenosyl-L-methionine => S-Adenosyl-L-homocysteine. S-Adenosyl-L-methionine + DNA cytosine <=> S-Adenosyl-L-homocysteine + 5-Methylcytosine in DNA (R04858, EC 2.1.1.37). Catalysed by DNA (cytosine-5)-methyltransferase 1: dcm (HEQ12_02585), HEQ12_03170, HEQ12_09330, HEQ12_10420, HEQ12_12965, HEQ12_14050, HEQ12_15650.
3) S-Adenosyl-L-homocysteine => L-Homocysteine. S-Adenosyl-L-homocysteine + H2O <=> Adenosine + L-Homocysteine (R00192, EC 3.13.2.1). Catalysed by adenosylhomocysteinase: HEQ12_09895.
4) L-Serine + L-Homocysteine => L-Cystathionine. Reaction R01290.

[Further reactions]
- 5-Methyltetrahydrofolate <=> Tetrahydrofolate. 5-Methyltetrahydrofolate + L-Homocysteine <=> Tetrahydrofolate + L-Methionine (R00946, EC 2.1.1.13). Catalysed by 5-methyltetrahydrofolate--homocysteine methyltransferase: metH (HEQ12_14015).
- Tetrahydrofolate <=> 5,10-Methylenetetrahydrofolate. [Protein]-S8-aminomethyldihydrolipoyllysine + Tetrahydrofolate <=> Dihydrolipoylprotein + 5,10-Methylenetetrahydrofolate + Ammonia (R04125, EC 2.1.2.10). Catalysed by glycine cleavage system T protein (aminomethyltransferase): gcvT (HEQ12_18105).
- 5,10-Methylenetetrahydrofolate <=> Dihydrofolate. dUMP + 5,10-Methylenetetrahydrofolate <=> Dihydrofolate + dTMP (R02101, EC 2.1.1.45). Catalysed by thymidylate synthase: HEQ12_00300.
- 5,10-Methylenetetrahydrofolate => 5-Methyltetrahydrofolate. 5-Methyltetrahydrofolate + NAD+ <=> 5,10-Methylenetetrahydrofolate + NADH + H+ (R07168, EC 1.5.1.54). Catalysed by methylenetetrahydrofolate reductase (NADH): HEQ12_05390.
- 5,10-Methenyltetrahydrofolate => Folinic acid. Folinic acid <=> 5,10-Methenyltetrahydrofolate + H2O (R02300, EC 2.1.2.10). Catalysed by glycine cleavage system T protein (aminomethyltransferase): gcvT.
- 5,10-Methenyltetrahydrofolate => Tetrahydrofolate. 5'-Phosphoribosylglycinamide + 5,10-Methenyltetrahydrofolate + H2O <=> 5'-Phosphoribosyl-N-formylglycinamide + Tetrahydrofolate (R04326, EC 2.1.2.2). Catalysed by phosphoribosylglycinamide formyltransferase 1: HEQ12_12355.
- 10-Formyltetrahydrofolate => Tetrahydrofolate. 10-Formyltetrahydrofolate + H2O <=> Formate + Tetrahydrofolate (R00944, EC 3.5.1.10). Catalysed by formyltetrahydrofolate deformylase: purU (HEQ12_01505).
- 10-Formyltetrahydrofolate <=> Tetrahydrofolate. 10-Formyltetrahydrofolate + 5'-Phosphoribosylglycinamide <=> Tetrahydrofolate + 5'-Phosphoribosyl-N-formylglycinamide (R04325, EC 2.1.2.2). Catalysed by phosphoribosylglycinamide formyltransferase 1: HEQ12_12355.
- 10-Formyltetrahydrofolate <=> Tetrahydrofolate. 10-Formyltetrahydrofolate + 1-(5'-Phosphoribosyl)-5-amino-4-imidazolecarboxamide <=> Tetrahydrofolate + 1-(5'-Phosphoribosyl)-5-formamido-4-imidazolecarboxamide (R04560, EC 2.1.2.3). Catalysed by phosphoribosylaminoimidazolecarboxamide formyltransferase / IMP cyclohydrolase: purH (HEQ12_05190).

[Other genes on the map]
- gcvP (HEQ12_10090): aminomethyl-transferring glycine dehydrogenase [K00281; EC 1.4.4.2]
- lpdA (HEQ12_05505): dihydrolipoyl dehydrogenase [K00382; EC 1.8.1.4]
- gcvH (HEQ12_18100): glycine cleavage system H protein [K02437]

[Modules complete in this genome]
- Glycine cleavage system (M00621)
